2-deoxy-D-ribose 1-phosphate degradation in Bursaphelenchus xylophilus

Class: Carbohydrate degradation. Proteins placed by automatic annotation (unreviewed entries).

Sub-pathway: D-glyceraldehyde 3-phosphate and acetaldehyde from 2-deoxy-alpha-D-ribose 1-phosphate
Step 2 of 2: deoxyribose-phosphate aldolase (EC 4.1.2.4). Genes: BXYJ_LOCUS4998 (A0A1I7SV44)
  2-deoxy-D-ribose 5-phosphate = D-glyceraldehyde 3-phosphate + acetaldehyde [RHEA:12821]
